Organism: Pontivivens insulae. Proteins placed by automatic annotation (unreviewed entries).

Member: glucose-1-phosphate adenylyltransferase (EC 2.7.7.27). Genes: glgC (POI8812_02482, A0A2R8ADJ6)
  alpha-D-glucose 1-phosphate + ATP + H(+) = ADP-alpha-D-glucose + diphosphate [RHEA:12120]
Member: starch synthase (EC 2.4.1.21). Genes: glgA1 (POI8812_02481, A0A2R8AD63)
  [(1->4)-alpha-D-glucosyl](n) + ADP-alpha-D-glucose = [(1->4)-alpha-D-glucosyl](n+1) + ADP + H(+) [RHEA:18189]
Other members. Genes: glgB (POI8812_02485, A0A2R8AD31)

Pathway: glycogen biosynthesis (glycan biosynthesis) in Pontivivens insulae.
